Pentose phosphate pathway - Streptomyces calvus
KEGG pathway sast00030
Organism: Streptomyces calvus (Prokaryotes > Bacteria > Actinomycetota > Streptomyces)
Genes are placed on KEGG's reference pathway by orthology. The organism may not use every step.
Class: Metabolism > Carbohydrate metabolism

The pentose phosphate pathway is a process of glucose turnover that produces NADPH as reducing equivalents and pentoses as essential parts of nucleotides. There are two different phases in the pathway. One is irreversible oxidative phase in which glucose-6P is converted to ribulose-5P by oxidative decarboxylation, and NADPH is generated. The other is reversible non-oxidative phase in which phosphorylated sugars are interconverted to generate xylulose-5P, ribulose-5P, and ribose-5P. Phosphoribosyl pyrophosphate (PRPP) formed from ribose-5P is an activated compound used in the biosynthesis of histidine and purine/pyrimidine nucleotides. This pathway map also shows the Entner-Doudoroff pathway where 6-P-gluconate is dehydrated and then cleaved into pyruvate and glyceraldehyde-3P.

[Pentose phosphate pathway (Pentose phosphate cycle) (module M00004, complete in this genome)]
Step 1: beta-D-Glucose 6-phosphate => D-Glucono-1,5-lactone 6-phosphate. beta-D-Glucose 6-phosphate + NADP+ <=> D-Glucono-1,5-lactone 6-phosphate + NADPH + H+ (R02736, EC 1.1.1.363, 1.1.1.49). Catalysed by glucose-6-phosphate 1-dehydrogenase: CD934_03805, CD934_25955. Alternatively: beta-D-Glucose 6-phosphate + NAD+ <=> D-Glucono-1,5-lactone 6-phosphate + NADH + H+ (R10907, EC 1.1.1.363). Catalysed by glucose-6-phosphate 1-dehydrogenase: CD934_03805, CD934_25955.
Step 2: D-Glucono-1,5-lactone 6-phosphate => 6-Phospho-D-gluconate. D-Glucono-1,5-lactone 6-phosphate + H2O <=> 6-Phospho-D-gluconate (R02035, EC 3.1.1.31). Catalysed by 6-phosphogluconolactonase: pgl (CD934_25945); 6-phosphogluconolactonase: CD934_31845.
Step 3: 6-Phospho-D-gluconate => D-Ribulose 5-phosphate. 6-Phospho-D-gluconate + NADP+ <=> D-Ribulose 5-phosphate + CO2 + NADPH + H+ (R01528, EC 1.1.1.44). Catalysed by 6-phosphogluconate dehydrogenase: gnd (CD934_03820), gnd (CD934_15150), CD934_31235. Alternatively: 6-Phospho-D-gluconate + NAD+ <=> D-Ribulose 5-phosphate + CO2 + NADH + H+ (R10221, EC 1.1.1.343). Catalysed by 6-phosphogluconate dehydrogenase: gnd, CD934_31235.
Step 4: D-Ribulose 5-phosphate <=> D-Xylulose 5-phosphate (R01529, EC 5.1.3.1). Catalysed by ribulose-phosphate 3-epimerase: rpe (CD934_28410).
Step 5: From the product of step 3: D-Ribulose 5-phosphate <=> D-Ribose 5-phosphate. D-Ribose 5-phosphate <=> D-Ribulose 5-phosphate (R01056, EC 5.3.1.6). Catalysed by ribose 5-phosphate isomerase B: CD934_22150, CD934_29570.
Step 6: D-Ribose 5-phosphate + D-Xylulose 5-phosphate <=> Sedoheptulose 7-phosphate + D-Glyceraldehyde 3-phosphate. Sedoheptulose 7-phosphate + D-Glyceraldehyde 3-phosphate <=> D-Ribose 5-phosphate + D-Xylulose 5-phosphate (R01641, EC 2.2.1.1). Catalysed by transketolase: CD934_03115, CD934_03795, CD934_04470, CD934_25965.
Step 7: Sedoheptulose 7-phosphate + D-Glyceraldehyde 3-phosphate <=> D-Erythrose 4-phosphate + D-Fructose 6-phosphate (R08575, EC 2.2.1.2). Catalysed by transaldolase: tal (CD934_03800), tal (CD934_25960).
Step 8: D-Erythrose 4-phosphate + D-Xylulose 5-phosphate <=> D-Fructose 6-phosphate + D-Glyceraldehyde 3-phosphate. D-Fructose 6-phosphate + D-Glyceraldehyde 3-phosphate <=> D-Erythrose 4-phosphate + D-Xylulose 5-phosphate (R01067, EC 2.2.1.1). Catalysed by transketolase: CD934_03115, CD934_03795, CD934_04470, CD934_25965.
Step 9: D-Fructose 6-phosphate <=> alpha-D-Glucose 6-phosphate. alpha-D-Glucose 6-phosphate <=> D-Fructose 6-phosphate (R13199, EC 5.3.1.9). Catalysed by glucose-6-phosphate isomerase: CD934_03815, CD934_25895.
Step 10: alpha-D-Glucose 6-phosphate <=> beta-D-Glucose 6-phosphate (R02739, EC 5.3.1.9). Catalysed by glucose-6-phosphate isomerase: CD934_03815, CD934_25895.

[Formaldehyde assimilation, ribulose monophosphate pathway (module M00345, partly present)]
Step 1: D-Ribulose 5-phosphate + Formaldehyde <=> D-arabino-Hex-3-ulose 6-phosphate. Reaction R05338. No gene is listed for this step.
Step 2: D-arabino-Hex-3-ulose 6-phosphate <=> D-Fructose 6-phosphate. Reaction R05339. No gene is listed for this step.
Step 3: D-Fructose 6-phosphate => D-Fructose 1,6-bisphosphate. ATP + D-Fructose 6-phosphate <=> ADP + D-Fructose 1,6-bisphosphate (R00756, EC 2.7.1.11). Catalysed by ATP-dependent phosphofructokinase / diphosphate-dependent phosphofructokinase: CD934_09985, CD934_29635.
Step 4: D-Fructose 1,6-bisphosphate <=> D-Glyceraldehyde 3-phosphate. D-Fructose 1,6-bisphosphate <=> Glycerone phosphate + D-Glyceraldehyde 3-phosphate (R01068, EC 4.1.2.13). Catalysed by fructose-bisphosphate aldolase, class II: CD934_16230, CD934_30300.

[Further reactions]
* 2-Dehydro-3-deoxy-6-phospho-D-gluconate <=> D-Glyceraldehyde 3-phosphate + Pyruvate (R05605, EC 4.1.2.14). Catalysed by 2-dehydro-3-deoxyphosphogluconate aldolase / (4S)-4-hydroxy-2-oxoglutarate aldolase: CD934_23655.
* D-Ribose 5-phosphate <=> 5-Phospho-alpha-D-ribose 1-diphosphate. ATP + D-Ribose 5-phosphate <=> AMP + 5-Phospho-alpha-D-ribose 1-diphosphate (R01049, EC 2.7.6.1). Catalysed by ribose-phosphate pyrophosphokinase: CD934_19725.
* 2-Dehydro-3-deoxy-D-gluconate => 2-Dehydro-3-deoxy-6-phospho-D-gluconate. ATP + 2-Dehydro-3-deoxy-D-gluconate <=> ADP + 2-Dehydro-3-deoxy-6-phospho-D-gluconate (R01541, EC 2.7.1.45). Catalysed by 2-dehydro-3-deoxygluconokinase: CD934_11810.
* D-Fructose 6-phosphate <=> D-Fructose 1,6-bisphosphate. Diphosphate + D-Fructose 6-phosphate <=> Orthophosphate + D-Fructose 1,6-bisphosphate (R00764, EC 2.7.1.90). Catalysed by ATP-dependent phosphofructokinase / diphosphate-dependent phosphofructokinase: CD934_09985, CD934_29635.
* D-Fructose 1,6-bisphosphate => D-Fructose 6-phosphate. D-Fructose 1,6-bisphosphate + H2O <=> D-Fructose 6-phosphate + Orthophosphate (R00762, EC 3.1.3.11). Catalysed by fructose-1,6-bisphosphatase II: glpX (CD934_11505).
* alpha-D-Glucose 6-phosphate <=> beta-D-Fructose 6-phosphate (R02740, EC 5.3.1.9). Catalysed by glucose-6-phosphate isomerase: CD934_03815, CD934_25895.
* D-Gluconic acid => 6-Phospho-D-gluconate. ATP + D-Gluconic acid <=> ADP + 6-Phospho-D-gluconate (R01737, EC 2.7.1.12). Catalysed by gluconokinase: CD934_27295.
* D-Glucono-1,5-lactone => D-Gluconic acid. D-Glucono-1,5-lactone + H2O <=> D-Gluconic acid (R01519, EC 3.1.1.17). Catalysed by gluconolactonase: CD934_00460.
* D-Ribose <=> D-Ribose 5-phosphate. ATP + D-Ribose <=> ADP + D-Ribose 5-phosphate (R01051, EC 2.7.1.15). Catalysed by ribokinase: CD934_21590.
* alpha-D-Ribose 1-phosphate <=> D-Ribose 5-phosphate (R01057, EC 5.4.2.2). Catalysed by phosphoglucomutase: CD934_01490.
* 2-Deoxy-D-ribose 5-phosphate <=> D-Glyceraldehyde 3-phosphate. 2-Deoxy-D-ribose 5-phosphate <=> D-Glyceraldehyde 3-phosphate + Acetaldehyde (R01066, EC 4.1.2.4). Catalysed by deoxyribose-phosphate aldolase: deoC (CD934_12170).
* Deoxyribose <=> 2-Deoxy-D-ribose 5-phosphate. 2-Deoxy-D-ribose 5-phosphate + ADP <=> Deoxyribose + ATP (R02750, EC 2.7.1.15). Catalysed by ribokinase: CD934_21590.

[Compounds on the reference map, across all species]
Pyruvate; D-Glucose; D-Fructose 6-phosphate; D-Ribose 5-phosphate; D-Glyceraldehyde 3-phosphate; 5-Phospho-alpha-D-ribose 1-diphosphate; D-Ribose; 3-Phospho-D-glycerate; D-Glucono-1,5-lactone; D-Ribulose 5-phosphate; 2-Dehydro-3-deoxy-D-gluconate; beta-D-Glucose; D-Xylulose 5-phosphate; D-Gluconic acid; D-Glycerate; D-Erythrose 4-phosphate; 6-Phospho-D-gluconate; D-Fructose 1,6-bisphosphate; D-Glyceraldehyde; alpha-D-Ribose 1-phosphate; 2-Phospho-D-glycerate; alpha-D-Glucose 6-phosphate; 2-Deoxy-D-ribose 1-phosphate; 2-Deoxy-D-ribose 5-phosphate; D-Ribose 1,5-bisphosphate; beta-D-Glucose 6-phosphate; D-Ribulose 1,5-bisphosphate; 6-Phospho-2-dehydro-D-gluconate; D-Glucono-1,5-lactone 6-phosphate; Deoxyribose; Sedoheptulose; 2-Amino-2-deoxy-D-gluconate; 2-Dehydro-3-deoxy-6-phospho-D-gluconate; Sedoheptulose 7-phosphate; D-arabino-Hex-3-ulose 6-phosphate; 2-Keto-D-gluconic acid; D-Glucosaminate-6-phosphate

[Modules complete in this genome]
* Pentose phosphate pathway (Pentose phosphate cycle) (M00004)
* PRPP biosynthesis, ribose-5P => PRPP (M00005)
* Pentose phosphate pathway, oxidative phase, glucose-6P => ribulose-5P (M00006)
* Pentose phosphate pathway, non-oxidative phase, fructose-6P => ribose-5P (M00007)

[Related pathways]
* Glycolysis / Gluconeogenesis; Pentose and glucuronate interconversions; Galactose metabolism; Purine metabolism; Pyrimidine metabolism; Histidine metabolism; Glyoxylate and dicarboxylate metabolism; Vitamin B6 metabolism
